Pathway: Biosynthesis of various plant secondary metabolites - Leeuwenhoekiella palythoae
KEGG pathway lpal00999
Organism: Leeuwenhoekiella palythoae (Prokaryotes > Bacteria > Bacteroidota > Leeuwenhoekiella)
Projected from a reference pathway through KEGG orthologs, so not all of it need apply to this organism.
Only part of this genome's gene assignments is listed here.
Class: Metabolism > Biosynthesis of other secondary metabolites

## Reactions
L-Methionine => S-Adenosyl-L-methionine. Orthophosphate + Diphosphate + S-Adenosyl-L-methionine <=> ATP + L-Methionine + H2O (R00177, EC 2.5.1.6). Catalysed by S-adenosylmethionine synthetase: metK (LDL79_09365).
cis-beta-D-Glucosyl-2-hydroxycinnamate => cis-2-Hydroxycinnamate. cis-beta-D-Glucosyl-2-hydroxycinnamate + H2O <=> cis-2-Hydroxycinnamate + D-Glucose (R04998, EC 3.2.1.21). Catalysed by beta-glucosidase: bglX (LDL79_08590), LDL79_10060, bglX (LDL79_12685), LDL79_16085.
